Parabacteroides distasonis CavFT-hAR56
======================================

Carbohydrate-active enzymes of this genome, by CAZy family (locus or protein name [GenBank protein]).
Taxonomy ID: 823
Lineage: cellular organisms; Bacteria; Pseudomonadati; FCB group; Bacteroidota/Chlorobiota group; Bacteroidota; Bacteroidia; Bacteroidales; Tannerellaceae; Parabacteroides
Glycoside Hydrolases (GH) in 116 proteins; GlycosylTransferases (GT) in 90 proteins; Polysaccharide Lyases (PL) in 1 proteins; Carbohydrate Esterases (CE) in 7 proteins; Carbohydrate-Binding Modules (CBM) in 16 proteins

GH2 (9): L2981_015365 [WHA36629.1]; L2981_010395 [WHA35714.1]; L2981_011575 [WHA35936.1]; L2981_010400 [WHA35715.1]; L2981_004505 (GalB) [WHA38474.1]; L2981_003025 [WHA38194.1]; L2981_001685 [WHA37938.1]; L2981_010305 [WHA39578.1]; L2981_019725 [WHA37464.1]
GH3 (10): L2981_017045 [WHA36948.1]; L2981_003525 (BglX) [WHA38290.1]; L2981_000620 [WHA37738.1]; L2981_006565 [WHA38868.1]; L2981_017725 (fragment) [WHA37074.1]; L2981_017730 (fragment) [WHA37075.1]; L2981_006090 [WHA38775.1]; L2981_010310 [WHA39579.1]; L2981_010085 (BglX) [WHA39534.1]; L2981_010080 (BglX) [WHA39533.1]
GH13 (7): L2981_013540 [WHA36304.1]; L2981_012360 [WHA36087.1]; L2981_008095 [WHA39158.1]; L2981_018420 (PulA) [WHA37212.1]; L2981_019175 [WHA37357.1]; L2981_008075 [WHA39155.1]; L2981_019180 [WHA37358.1]
GH15 (1): L2981_014040 [WHA36390.1]
GH16 (1): L2981_010045 [WHA39526.1]
GH20 (7): L2981_017030 [WHA36945.1]; L2981_014465 [WHA36463.1]; L2981_000865 [WHA37785.1]; L2981_009520 [WHA39425.1]; L2981_018395 [WHA37207.1]; L2981_001705 [WHA37942.1]; L2981_007030 [WHA38954.1]
GH23 (2): L2981_019935 [WHA37504.1]; L2981_018950 [WHA37312.1]
GH23+CBM50+CBM50 (1): L2981_007145 [WHA38976.1]
GH24 (1): L2981_019440 [WHA37409.1]
GH26 (1): L2981_014515 [WHA36473.1]
GH29 (1): L2981_008055 [WHA39151.1]
GH30 (2): L2981_016275 [WHA36801.1]; L2981_013600 [WHA36314.1]
GH31 (4): L2981_014020 (fragment) [WHA36387.1]; L2981_012365 [WHA36088.1]; L2981_010125 [WHA39542.1]; L2981_010300 [WHA39577.1]
GH32 (1): L2981_011535 [WHA35928.1]
GH35 (1): L2981_002250 [WHA38047.1]
GH36 (2): L2981_014650 [WHA36499.1]; L2981_003155 [WHA38219.1]
GH38 (1): L2981_015610 [WHA36677.1]
GH43 (5): L2981_016455 [WHA36836.1]; L2981_010070 [WHA39531.1]; L2981_006415 [WHA38839.1]; L2981_010090 [WHA39535.1]; L2981_001220 [WHA37852.1]
GH43+CBM91 (1): L2981_005505 [WHA38666.1]
GH51 (3): L2981_002490 [WHA38092.1]; L2981_004330 [WHA38439.1]; L2981_000875 [WHA37787.1]
GH57 (1): L2981_015265 [WHA36611.1]
GH63 (1): L2981_010660 [WHA35764.1]
GH73 (2): L2981_000975 [WHA37806.1]; L2981_002235 [WHA38044.1]
GH73+CBM50 (1): L2981_005280 [WHA38623.1]
GH76 (1): L2981_017380 [WHA37009.1]
GH78 (5): L2981_010455 [WHA35725.1]; L2981_001100 [WHA37829.1]; L2981_006490 [WHA38854.1]; L2981_017505 [WHA37034.1]; L2981_001095 [WHA37828.1]
GH84 (1): L2981_000330 (fragment) [WHA37682.1]
GH92 (15): L2981_010475 [WHA35729.1]; L2981_010670 [WHA35766.1]; L2981_011605 [WHA35942.1]; L2981_010480 [WHA35730.1]; L2981_010430 [WHA35720.1]; L2981_010460 [WHA35726.1]; L2981_016430 [WHA36831.1]; L2981_017650 [WHA37060.1]; L2981_018400 [WHA37208.1]; L2981_017700 [WHA39631.1]; L2981_005525 [WHA38670.1]; L2981_008015 [WHA39148.1]; L2981_006060 [WHA38769.1]; L2981_017705 [WHA37070.1]; L2981_017710 [WHA37071.1]
GH95 (1): L2981_006535 [WHA39588.1]
GH97 (3): L2981_010425 (fragment) [WHA35719.1]; L2981_008785 [WHA39285.1]; L2981_002720 [WHA38136.1]
GH110 (1): L2981_008570 [WHA39249.1]
GH123 (2): L2981_017320 [WHA36997.1]; L2981_006560 [WHA38867.1]
GH125 (1): L2981_016235 [WHA36798.1]
GH127 (1): L2981_011245 [WHA35873.1]
GH130 (3): L2981_014510 [WHA36472.1]; L2981_010465 [WHA35727.1]; L2981_018240 [WHA37176.1]
GH133 (1): L2981_015255 [WHA36609.1]
GH140 (1): L2981_006740 [WHA38897.1]
GH144 (2): L2981_010065 [WHA39530.1]; L2981_010075 [WHA39532.1]
GH163 (1): L2981_017035 [WHA36946.1]
GH171 (1): L2981_013240 [WHA36250.1]
GH172 (1): L2981_006735 [WHA38896.1]
GH177 (1): L2981_013830 [WHA36354.1]
GHnc (2): L2981_006745 [WHA38898.1]; L2981_010030 [WHA39523.1]
GT1 (2): L2981_010785 [WHA35787.1]; L2981_013505 [WHA36297.1]
GT2 (33): L2981_012820 [WHA36173.1]; L2981_015085 [WHA36579.1]; L2981_015480 [WHA36651.1]; L2981_015485 [WHA36652.1]; L2981_014445 [WHA36459.1]; L2981_015905 [WHA36735.1]; L2981_014260 [WHA36428.1]; L2981_015445 [WHA36644.1]; L2981_012940 [WHA36197.1]; L2981_013775 [WHA36345.1]; L2981_015920 [WHA36738.1]; L2981_008435 [WHA39222.1]; L2981_017940 [WHA37116.1]; L2981_001015 [WHA37814.1]; L2981_001590 [WHA37920.1]; L2981_009925 [WHA39503.1]; L2981_017495 [WHA37032.1]; L2981_001940 [WHA37987.1]; L2981_000985 [WHA37808.1]; L2981_001245 [WHA37856.1]; L2981_000905 [WHA37793.1]; L2981_002005 [WHA38000.1]; L2981_000980 [WHA37807.1]; L2981_000940 [WHA37799.1]; L2981_002375 [WHA38072.1]; L2981_002590 (fragment) [WHA38111.1]; L2981_008255 [WHA39187.1]; L2981_009010 (fragment) [WHA39327.1]; L2981_001255 [WHA39643.1]; L2981_008295 (fragment) [WHA39195.1]; L2981_003200 [WHA38227.1]; L2981_001780 [WHA37956.1]; L2981_009005 [WHA39326.1]
GT3 (1): L2981_004830 [WHA38537.1]
GT4 (24): L2981_013790 [WHA36348.1]; L2981_015900 [WHA36734.1]; L2981_015460 [WHA36647.1]; L2981_010595 [WHA35751.1]; L2981_015470 (fragment) [WHA36649.1]; L2981_015260 [WHA36610.1]; L2981_015455 [WHA36646.1]; L2981_002550 [WHA38103.1]; L2981_009000 [WHA39325.1]; L2981_008265 [WHA39189.1]; L2981_001630 [WHA37928.1]; L2981_003780 [WHA38334.1]; L2981_008245 [WHA39185.1]; L2981_002580 [WHA38109.1]; L2981_002575 [WHA38108.1]; L2981_008290 [WHA39194.1]; L2981_001930 (fragment) [WHA37985.1]; L2981_008455 [WHA39226.1]; L2981_001645 [WHA39647.1]; L2981_003185 [WHA38225.1]; L2981_008450 [WHA39225.1]; L2981_003830 [WHA38343.1]; L2981_001260 [WHA37858.1]; L2981_008300 [WHA39196.1]
GT5 (1): L2981_015275 (fragment) [WHA36613.1]
GT8 (1): L2981_001955 [WHA37990.1]
GT9 (1): L2981_008470 [WHA39229.1]
GT19 (1): L2981_007530 (LpxB) [WHA39052.1]
GT20 (1): L2981_014045 [WHA36391.1]
GT23 (1): L2981_008275 [WHA39191.1]
GT28 (1): L2981_006860 (MurG) [WHA38920.1]
GT30 (1): L2981_005835 [WHA38726.1]
GT32 (2): L2981_010555 [WHA35743.1]; L2981_000935 [WHA37798.1]
GT35 (1): L2981_004835 (GlgP) [WHA38538.1]
GT51 (4): L2981_020070 [WHA37531.1]; L2981_002755 (MtgA) [WHA38143.1]; L2981_019185 (PbpC) [WHA37359.1]; L2981_003675 [WHA38314.1]
GT119 (2): L2981_006865 [WHA38921.1]; L2981_004045 (RodA) [WHA38382.1]
GT121 (1): L2981_011915 [WHA36000.1]
GT122 (1): L2981_012815 [WHA36172.1]
GT128 (1): L2981_001945 (fragment) [WHA37988.1]
GT134 (2): L2981_013770 [WHA36344.1]; L2981_003195 [WHA38226.1]
GTnc (8): L2981_001890 [WHA37978.1]; L2981_000990 [WHA37809.1]; L2981_004920 [WHA38553.1]; L2981_000920 [WHA37795.1]; L2981_008285 (fragment) [WHA39193.1]; L2981_001995 [WHA37998.1]; L2981_001895 [WHA37979.1]; L2981_017910 [WHA37110.1]
PL12 (1): L2981_002565 [WHA38106.1]
CE4 (1): L2981_010170 [WHA39551.1]
CE9 (3): L2981_015400 (NagA) [WHA36636.1]; L2981_010520 (NagA) [WHA35737.1]; L2981_015395 (NagA) [WHA36635.1]
CE11 (1): L2981_005305 [WHA38628.1]
CE20 (2): L2981_014495 [WHA36469.1]; L2981_009525 [WHA39426.1]
CBM20+CBMnc+GH77 (1): L2981_014390 [WHA36449.1]
CBM32+GH2 (1): L2981_009825 [WHA39484.1]
CBM48+GH13 (1): L2981_017110 [WHA36961.1]
CBM50 (1): L2981_019260 [WHA37374.1]
CBM50+CBM50 (1): L2981_007860 [WHA39118.1]
CBM50+CBM50+CBM50 (1): L2981_018940 [WHA37310.1]
CBM51 (2): L2981_006725 [WHA38894.1]; L2981_018200 [WHA37168.1]
CBM62 (1): L2981_011960 [WHA36009.1]
CBM67+GH78 (2): L2981_003565 [WHA38293.1]; L2981_001090 [WHA37827.1]
CBM93+GH33 (1): L2981_009515 [WHA39424.1]